Nucleotide Salvage Pathway in Robbsia andropogonis ICMP2807
Subsystem of EMBL GEMs Robbsia andropogonis ICMP2807, a genome-scale metabolic model of Robbsia andropogonis ICMP2807. It holds 90 reactions and 74 genes.
The model file names no subsystems; reactions are grouped by the subsystem or pathway that their identifiers have in BiGG, VMH, KEGG or MetaCyc, so a group may be only a fragment of its pathway.

1. Adenylate kinase (ADK1), EC 2.7.4.3
   AMP + ATP <-> 2 ADP  (cytosol)
   Genes: adk [WP_024901737_1]

2. Adenylate cyclase (ADNCYC), EC 4.6.1.1
   ATP -> CAMP + Diphosphate  (cytosol)
   Genes: WP_082102954.1

3. 3',5'-cyclic-nucleotide phosphodiesterase (PDE1), EC 3.1.4.53
   CAMP + H2O -> AMP + H+  (cytosol)
   Genes: HWX86_RS08340 [WP_024905246_1] or HWX86_RS08815 [WP_046154169_1] or WP_082102452.1 or WP_082102977.1 or WP_082103241.1

4. ADPribose diphosphatase (ADPRDP), EC 3.6.1.13
   ADPribose + H2O -> AMP + 2 H+ + Alpha-D-Ribose 5-phosphate  (cytosol)
   Genes: HWX86_RS03405 [WP_024902211_1] or HWX86_RS04590 [WP_024902436_1] or WP_024903762.1 or HWX86_RS01995 [WP_046152712_1]

5. AMP nucleosidase (AMPN), EC 3.2.2.4
   AMP + H2O -> Adenine + Alpha-D-Ribose 5-phosphate  (cytosol)
   Genes: HWX86_RS02765 [WP_046154000_1]

6. Adenine phosphoribosyltransferase (ADPT), EC 2.4.2.8
   Adenine + 5-Phospho-alpha-D-ribose 1-diphosphate -> AMP + Diphosphate  (cytosol)
   Genes: WP_024902531.1

7. Ap4A synthetase (AP4AS), EC 2.7.7
   2 ATP + H+ -> P1,P4-Bis(5'-adenosyl) tetraphosphate + Diphosphate  (cytosol)
   Genes: lysS [WP_024902364_1]

8. Ap4A hydrolase (AP4AH), EC 3.6.1.41
   P1,P4-Bis(5'-adenosyl) tetraphosphate + H2O -> 2 ADP + 2 H+  (cytosol)
   Genes: HWX86_RS02085 [WP_082102537_1]

9. ATP amine hydrolysis (spontaneous) (ATPHs), EC 3.5.4.18
   ATP + H+ + H2O -> ITP + Ammonium  (cytosol)
   Genes: none (spontaneous)

10. Nucleoside-triphosphatase (ITP) (NTP10), EC 3.6.1.5
   H2O + ITP -> H+ + IDP + Phosphate  (cytosol)
   Genes: rsgA [WP_096335507_1]

11. Nucleoside triphosphate pyrophosphorylase (itp) (NTPP9), EC 3.6.1.8
   H2O + ITP -> H+ + IMP + Diphosphate  (cytosol)
   Genes: rdgB [WP_082103109_1]

12. 5'-nucleotidase (IMP) (NTD11), EC 3.1.3.5
   H2O + IMP -> Inosine + Phosphate  (cytosol)
   Genes: surE [WP_024902964_1]

13. Inosine hydrolase (INSH), EC 3.2.2.8
   H2O + Inosine -> Hypoxanthine + D-Ribose  (cytosol)
   Genes: WP_046153296.1

14. Hypoxanthine dehydrogenase (HXAND), EC 1.17.1.4
   H2O + Hypoxanthine + Nicotinamide adenine dinucleotide -> H+ + Nicotinamide adenine dinucleotide - reduced + Xanthine  (cytosol)
   Genes: HWX86_RS00020 [WP_046151921_1] or HWX86_RS01950 [WP_046152708_1] or WP_096335639.1

15. Xanthine dehydrogenase (XAND), EC 1.17.1.4
   H2O + Nicotinamide adenine dinucleotide + Xanthine -> H+ + Nicotinamide adenine dinucleotide - reduced + Urate  (cytosol)
   Genes: HWX86_RS00020 [WP_046151921_1] or HWX86_RS01950 [WP_046152708_1] or WP_096335639.1

16. Xanthine phosphoribosyltransferase (XPPT), EC 2.4.2.8
   5-Phospho-alpha-D-ribose 1-diphosphate + Xanthine -> Diphosphate + Xanthosine 5'-phosphate  (cytosol)
   Genes: HWX86_RS05455 [WP_024902942_1]

17. 5'-nucleotidase (XMP) (NTD10), EC 3.1.3.5
   H2O + Xanthosine 5'-phosphate -> Phosphate + Xanthosine  (cytosol)
   Genes: surE [WP_024902964_1]

18. Xanthosine hydrolase (XTSNH), EC 3.2.2.1
   H2O + Xanthosine -> D-Ribose + Xanthine  (cytosol)
   Genes: WP_046153296.1

19. Hypoxanthine phosphoribosyltransferase (Hypoxanthine) (HXPRT), EC 2.4.2.8
   Hypoxanthine + 5-Phospho-alpha-D-ribose 1-diphosphate -> IMP + Diphosphate  (cytosol)
   Genes: HWX86_RS14560 [WP_024901852_1] or HWX86_RS05455 [WP_024902942_1]

20. Purine-nucleoside phosphorylase (Deoxyinosine) (PUNP6), EC 2.4.2.4
   Deoxyinosine + Phosphate <-> 2-Deoxy-D-ribose 1-phosphate + Hypoxanthine  (cytosol)

21. Deoxyuridine phosphorylase (DURIPP), EC 2.4.2.4
   Deoxyuridine + Phosphate <-> 2-Deoxy-D-ribose 1-phosphate + Uracil  (cytosol)

22. Pyrimidine oxygenase (PYROX)
   H+ + Nicotinamide adenine dinucleotide - reduced + O2 + Uracil -> Nicotinamide adenine dinucleotide + Ureidoacrylate peracid  (cytosol)
   Genes: (rutA [WP_024903334_1] and HWX86_RS06870 [WP_046153930_1]) or (HWX86_RS06870 [WP_046153930_1] and HWX86_RS10890 [WP_046154291_1])

23. Peroxyureidoacrylate hydrolase (URACPAH), EC 3.5.1.110
   H2O + Ureidoacrylate peracid -> Carbamate + H+ + Peroxyaminoacrylate  (cytosol)
   Genes: rutB [WP_024903333_1]

24. Carbamate deaminase (CBMD), EC 4.2.1.104
   Carbamate + 2 H+ -> CO2 + Ammonium  (cytosol)
   Genes: none (spontaneous)

25. Peroxyaminoacrylate reductase (POAACR)
   Nicotinamide adenine dinucleotide - reduced + Peroxyaminoacrylate -> 3-Aminoacrylate + H2O + Nicotinamide adenine dinucleotide  (cytosol)
   Genes: rutC [WP_024903332_1]

26. 3-aminoacrylate hydrolase (3AMACHYD), EC 3.5.1.-
   3-Aminoacrylate + H+ + H2O -> Malonate semialdehyde + Ammonium  (cytosol)
   Genes: HWX86_RS00255 [WP_046151909_1] or rutD [WP_046153244_1]

27. Malonic semialdehyde reductase (MSAR), EC 1.1.1.298
   H+ + Malonate semialdehyde + Nicotinamide adenine dinucleotide phosphate - reduced -> 3-Hydroxypropanoate + Nicotinamide adenine dinucleotide phosphate  (cytosol)
   Genes: HWX86_RS21450 [WP_024905116_1] or HWX86_RS08450 [WP_024905267_1]

28. Uracil phosphoribosyltransferase (UPPRT), EC 2.4.2.9
   5-Phospho-alpha-D-ribose 1-diphosphate + Uracil -> Diphosphate + UMP  (cytosol)
   Genes: upp [WP_024902175_1]

29. 5'-nucleotidase (UMP) (NTD2), EC 3.1.3.5
   H2O + UMP -> Phosphate + Uridine  (cytosol)
   Genes: surE [WP_024902964_1] or WP_024903440.1

30. Uridine kinase  ATPUridine (URIK1), EC 2.7.1.48
   ATP + Uridine -> ADP + H+ + UMP  (cytosol)
   Genes: WP_081765181.1

31. UMP kinase (UMPK), EC 2.7.4.4
   ATP + UMP <-> ADP + UDP  (cytosol)
   Genes: pyrH [WP_024903093_1] or cmk [WP_046153524_1]

32. Uridine kinase (GTP:Uridine) (URIK2), EC 2.7.1.48
   GTP + Uridine -> GDP + H+ + UMP  (cytosol)
   Genes: WP_081765181.1

33. Cytosine deaminase (CSND), EC 3.5.4.1
   Cytosine + H+ + H2O -> Ammonium + Uracil  (cytosol)
   Genes: HWX86_RS12025 [WP_036012878_1] or WP_082102690.1

34. Cytidylate kinase (CMP) (CYTK1), EC 2.7.4.25
   ATP + CMP <-> ADP + CDP  (cytosol)
   Genes: cmk [WP_046153524_1]

35. Nucleoside-diphosphate kinase (ATP:CDP) (NDPK3), EC 2.7.4.6
   ATP + CDP <-> ADP + CTP  (cytosol)
   Genes: ndk [WP_024902957_1]

36. Nucleoside-triphosphatase (CTP) (NTP5), EC 3.6.1.5
   CTP + H2O -> CDP + H+ + Phosphate  (cytosol)
   Genes: rsgA [WP_096335507_1]

37. Ribonucleoside-diphosphate reductase (CDP) (RNDR3), EC 1.17.4.1
   CDP + Reduced thioredoxin -> DCDP + H2O + Oxidized thioredoxin  (cytosol)
   Genes: trxA [WP_024901254_1] or (HWX86_RS14590 [WP_024901845_1] and HWX86_RS14585 [WP_024901847_1])

38. Cytidylate kinase (dCMP) (CYTK2), EC 2.7.4.25
   ATP + DCMP <-> ADP + DCDP  (cytosol)
   Genes: cmk [WP_046153524_1]

39. Nucleoside-diphosphate kinase (ATP:dCDP) (NDPK7), EC 2.7.4.6
   ATP + DCDP <-> ADP + DCTP  (cytosol)
   Genes: ndk [WP_024902957_1]

40. DCTP deaminase (DCTPD), EC 3.5.4.13
   DCTP + H+ + H2O -> DUTP + Ammonium  (cytosol)
   Genes: dcd [WP_024902717_1] or HWX86_RS08855 [WP_024905390_1]

41. DUTP diphosphatase (DUTPDP), EC 3.6.1.23
   DUTP + H2O -> DUMP + H+ + Diphosphate  (cytosol)
   Genes: dut [WP_024901718_1]

42. 5'-nucleotidase (dUMP) (NTD1), EC 3.1.3.89
   DUMP + H2O -> Deoxyuridine + Phosphate  (cytosol)
   Genes: surE [WP_024902964_1]

43. Deoxyuridine kinase (ATP:Deoxyuridine) (DURIK1), EC 2.7.1.21
   ATP + Deoxyuridine -> ADP + DUMP + H+  (cytosol)
   Genes: HWX86_RS18275 [WP_096349197_1]

44. Thymidylate synthase (TMDS), EC 2.1.1.45
   DUMP + 5,10-Methylenetetrahydrofolate -> 7,8-Dihydrofolate + DTMP  (cytosol)
   Genes: HWX86_RS17275 [WP_046152416_1] or HWX86_RS22860 [WP_046153515_1]

45. DTMP kinase (DTMPK), EC 2.7.4.9
   ATP + DTMP <-> ADP + DTDP  (cytosol)
   Genes: WP_096349232.1

46. Nucleoside-diphosphate kinase (ATP:dTDP) (NDPK4), EC 2.7.4.6
   ATP + DTDP <-> ADP + DTTP  (cytosol)
   Genes: ndk [WP_024902957_1]

47. 5'-nucleotidase (dTMP) (NTD5), EC 3.1.3.89
   DTMP + H2O -> Phosphate + Thymidine  (cytosol)
   Genes: surE [WP_024902964_1]

48. Thymidine kinase (ATP:thymidine) (TMDK1), EC 2.7.1.21
   ATP + Thymidine -> ADP + DTMP + H+  (cytosol)
   Genes: HWX86_RS18275 [WP_096349197_1]

49. Uridylate kinase (dUMP) (URIDK2r), EC 2.7.4.9
   ATP + DUMP <-> ADP + DUDP  (cytosol)
   Genes: pyrH [WP_024903093_1] or WP_096349232.1

50. Nucleoside-diphosphate kinase (ATP:dUDP) (NDPK6), EC 2.7.4.6
   ATP + DUDP <-> ADP + DUTP  (cytosol)
   Genes: ndk [WP_024902957_1]

51. Nucleoside triphosphate pyrophosphorylase (dctp) (NTPP3), EC 3.6.1.65
   DCTP + H2O -> DCMP + H+ + Diphosphate  (cytosol)
   Genes: HWX86_RS13640 [WP_046152254_1]

52. 5'-nucleotidase (dCMP) (NTD3), EC 3.1.3.89
   DCMP + H2O -> Deoxycytidine + Phosphate  (cytosol)
   Genes: surE [WP_024902964_1]

53. Nucleoside triphosphate pyrophosphorylase (ctp) (NTPP4), EC 3.6.1.8
   CTP + H2O -> CMP + H+ + Diphosphate  (cytosol)
   Genes: HWX86_RS13640 [WP_046152254_1]

54. Diguanylate cyclase (DGUNC)
   2 GTP -> 2 Diphosphate + Cyclic diguanosine monophosphate  (cytosol)
   Genes: HWX86_RS14415 [WP_024901877_1] or WP_024903195.1 or WP_036012539.1 or WP_046152039.1 or HWX86_RS17615 [WP_046152460_1] or HWX86_RS10310 [WP_046152548_1] or HWX86_RS18945 [WP_046153795_1] or HWX86_RS14410 [WP_046153836_1] or HWX86_RS16155 [WP_052738345_1] or HWX86_RS19385 [WP_082102750_1] or HWX86_RS15975 [WP_082102782_1]

55. GTP amine hydrolysis (spontaneous) (GTPHs)
   GTP + H+ + H2O -> Ammonium + XTP  (cytosol)
   Genes: none (spontaneous)

56. Nucleoside triphosphate pyrophosphorylase (xtp) (NTPP11), EC 3.6.1.66
   H2O + XTP -> H+ + Diphosphate + Xanthosine 5'-phosphate  (cytosol)
   Genes: rdgB [WP_082103109_1]

57. Guanine deaminase (GUAD), EC 3.5.4.3
   Guanine + H+ + H2O -> Ammonium + Xanthine  (cytosol)
   Genes: guaD [WP_024903325_1]

58. Guanine phosphoribosyltransferase (GUAPRT), EC 2.4.2.8
   Guanine + 5-Phospho-alpha-D-ribose 1-diphosphate -> GMP + Diphosphate  (cytosol)
   Genes: HWX86_RS14560 [WP_024901852_1] or HWX86_RS05455 [WP_024902942_1]

59. Guanylate kinase (GMP:ATP) (GK1), EC 2.7.4.8
   ATP + GMP <-> ADP + GDP  (cytosol)
   Genes: gmk [WP_024901658_1]

60. 5'-nucleotidase (GMP) (NTD9), EC 3.1.3.5
   GMP + H2O -> Guanosine + Phosphate  (cytosol)
   Genes: surE [WP_024902964_1]

61. Linear diguanylate phosphodiesterase (LDGUNPD)
   H2O + 5-Phosphoguanylyl(3->5)guanosine -> 2 GMP + H+  (cytosol)

62. Nucleoside-diphosphate kinase (ATP:GDP) (NDPK1), EC 2.7.4.6
   ATP + GDP <-> ADP + GTP  (cytosol)
   Genes: ndk [WP_024902957_1]

63. Nucleoside-diphosphate kinase (ATP:UDP) (NDPK2), EC 2.7.4.6
   ATP + UDP <-> ADP + UTP  (cytosol)
   Genes: ndk [WP_024902957_1]

64. Nicotinate-nucleotide adenylyltransferase (NNATr), EC 2.7.7.18
   ATP + H+ + Nicotinate D-ribonucleotide <-> Deamino-NAD+ + Diphosphate  (cytosol)
   Genes: HWX86_RS03205 [WP_024902171_1]

65. 5'-nucleotidase (dIMP) (NTD12)
   DIMP + H2O -> Deoxyinosine + Phosphate  (cytosol)
   Genes: surE [WP_024902964_1]

66. 5'-nucleotidase (dUMP) (NTD1pp), EC 3.1.3.89
   DUMP + H2O -> Deoxyuridine + Phosphate  (periplasm)

67. 5'-nucleotidase (dCMP) (NTD3pp), EC 3.1.3.89
   DCMP + H2O -> Deoxycytidine + Phosphate  (periplasm)

68. 5'-nucleotidase (CMP) (NTD4), EC 3.1.3.91
   CMP + H2O -> Cytidine + Phosphate  (cytosol)
   Genes: surE [WP_024902964_1] or WP_024903440.1

69. ATP:cytidine 5'-phosphotransferase (CYTDK1), EC 2.7.1.48
   ATP + Cytidine -> ADP + CMP + H+  (cytosol)
   Genes: WP_081765181.1

70. Cytidine kinase (GTP) (CYTDK2), EC 2.7.1.48
   Cytidine + GTP -> CMP + GDP + H+  (cytosol)
   Genes: WP_081765181.1

71. 5'-nucleotidase (dAMP) (NTD6pp), EC 3.1.3.89
   DAMP + H2O -> Deoxyadenosine + Phosphate  (periplasm)

72. 5'-nucleotidase (AMP) (NTD7), EC 3.1.3.5
   AMP + H2O -> Adenosine + Phosphate  (cytosol)
   Genes: surE [WP_024902964_1]

73. Adenosine deaminase (ADA), EC 3.5.4.4
   Adenosine + H+ + H2O -> Inosine + Ammonium  (cytosol)
   Genes: HWX86_RS23115 [WP_046154008_1]

74. Adenosine kinase (ADNK1), EC 2.7.1.74
   Adenosine + ATP -> ADP + AMP + H+  (cytosol)
   Genes: HWX86_RS14605 [WP_024901841_1] or WP_096349177.1

75. Nucleoside-triphosphatase (GTP) (NTP3), EC 3.6.5.6
   GTP + H2O -> GDP + H+ + Phosphate  (cytosol)
   Genes: rsgA [WP_096335507_1]

76. Nucleoside-triphosphatase (GTP) (periplasm) (NTP3pp), EC 3.6.5.6
   GTP + H2O -> GDP + H+ + Phosphate  (periplasm)
   Genes: HWX86_RS00235 [WP_046151911_1]

77. Nucleoside triphosphate pyrophosphorylase (gtp) (NTPP2), EC 3.6.1.8
   GTP + H2O -> GMP + H+ + Diphosphate  (cytosol)
   Genes: HWX86_RS14460 [WP_081764754_1]

78. Ribonucleoside-diphosphate reductase (ADP) (RNDR1), EC 1.17.4.1
   ADP + Reduced thioredoxin -> DADP + H2O + Oxidized thioredoxin  (cytosol)
   Genes: trxA [WP_024901254_1] or (HWX86_RS14590 [WP_024901845_1] and HWX86_RS14585 [WP_024901847_1])

79. Deoxyadenylate kinase (DADK), EC 2.7.4.3
   ATP + DAMP <-> ADP + DADP  (cytosol)
   Genes: adk [WP_024901737_1] or HWX86_RS14265 [WP_046152211_1]

80. Nucleoside-diphosphate kinase (ATP:dADP) (NDPK8), EC 2.7.4.6
   ATP + DADP <-> ADP + DATP  (cytosol)
   Genes: ndk [WP_024902957_1]

81. Nucleoside triphosphate pyrophosphorylase (datp) (NTPP5), EC 3.6.1.19
   DATP + H2O -> DAMP + H+ + Diphosphate  (cytosol)
   Genes: nudB [WP_024902603_1]

82. 5'-nucleotidase (dAMP) (NTD6), EC 3.1.3.89
   DAMP + H2O -> Deoxyadenosine + Phosphate  (cytosol)
   Genes: surE [WP_024902964_1]

83. Deoxyadenosine deaminase (DADA), EC 3.5.4.4
   Deoxyadenosine + H+ + H2O -> Deoxyinosine + Ammonium  (cytosol)
   Genes: HWX86_RS23115 [WP_046154008_1]

84. Ribonucleoside-diphosphate reductase (GDP) (RNDR2), EC 1.17.4.1
   GDP + Reduced thioredoxin -> DGDP + H2O + Oxidized thioredoxin  (cytosol)
   Genes: trxA [WP_024901254_1] or (HWX86_RS14590 [WP_024901845_1] and HWX86_RS14585 [WP_024901847_1])

85. Deoxyguanylate kinase (dGMP:ATP) (DGK1), EC 2.7.4.8
   ATP + DGMP <-> ADP + DGDP  (cytosol)
   Genes: gmk [WP_024901658_1]

86. Nucleoside-diphosphate kinase (ATP:dGDP) (NDPK5), EC 2.7.4.6
   ATP + DGDP <-> ADP + DGTP  (cytosol)
   Genes: ndk [WP_024902957_1]

87. Nucleoside triphosphate pyrophosphorylase (dgtp) (NTPP1), EC 3.6.1.19
   DGTP + H2O -> DGMP + H+ + Diphosphate  (cytosol)
   Genes: HWX86_RS14460 [WP_081764754_1]

88. 5'-nucleotidase (dGMP) (NTD8), EC 3.1.3.89
   DGMP + H2O -> Deoxyguanosine + Phosphate  (cytosol)
   Genes: surE [WP_024902964_1]

89. Nucleoside triphosphate tripolyhydrolase (NTPTP1), EC 3.1.5.1
   DGTP + H2O -> Deoxyguanosine + Inorganic triphosphate  (cytosol)
   Genes: HWX86_RS23460 [WP_046153597_1]

90. Ribonucleoside-diphosphate reductase (UDP) (RNDR4), EC 1.17.4.1
   Reduced thioredoxin + UDP -> DUDP + H2O + Oxidized thioredoxin  (cytosol)
   Genes: trxA [WP_024901254_1] or (HWX86_RS14590 [WP_024901845_1] and HWX86_RS14585 [WP_024901847_1])

Genes: HWX86_RS00255, rutD, HWX86_RS23115, adk, WP_082102954.1, HWX86_RS14605, WP_096349177.1, HWX86_RS03405, HWX86_RS04590, WP_024903762.1, HWX86_RS01995, WP_024902531.1, HWX86_RS02765, HWX86_RS02085, lysS, HWX86_RS12025, WP_082102690.1, WP_081765181.1, cmk, HWX86_RS14265, dcd, HWX86_RS08855, gmk, HWX86_RS14415, WP_024903195.1, WP_036012539.1, WP_046152039.1, HWX86_RS17615, HWX86_RS10310, HWX86_RS18945, HWX86_RS14410, HWX86_RS16155, HWX86_RS19385, HWX86_RS15975, WP_096349232.1, HWX86_RS18275, dut, guaD, HWX86_RS14560, HWX86_RS05455, HWX86_RS00020, HWX86_RS01950, WP_096335639.1, WP_046153296.1, HWX86_RS21450, HWX86_RS08450, ndk, HWX86_RS03205, surE, WP_024903440.1, rsgA, HWX86_RS00235, HWX86_RS14460, rdgB, HWX86_RS13640, nudB, HWX86_RS23460, HWX86_RS08340, HWX86_RS08815, WP_082102452.1, WP_082102977.1, WP_082103241.1, rutC, rutA, HWX86_RS06870, HWX86_RS10890, trxA, HWX86_RS14590, HWX86_RS14585, HWX86_RS17275, HWX86_RS22860, pyrH, upp, rutB